Organism: Synechococcus lacustris str. Tous. Proteins placed by automatic annotation (unreviewed entries).

Sub-pathway: CO(2) and NH(3) from urea (urease route)
Step 1 of 1: urease (EC 3.5.1.5). Genes: ureC (C7K08_09305, A0A2P7EDF0), ureB (C7K08_05835, A0A2P7EFD6), ureA (C7K08_05830, A0A2P7EFK7)
  urea + 2 H2O + H(+) = hydrogencarbonate + 2 NH4(+) [RHEA:20557]

Not placed at a step:
Other members. Genes: ureC (C7K08_05840, A0A2P7EF81)

Pathway: urea degradation (nitrogen metabolism) in Synechococcus lacustris str. Tous.
